# Pentose and glucuronate interconversions - Vibrio astriarenae
KEGG pathway vas00040
Organism: Vibrio astriarenae (Prokaryotes > Bacteria > other Gammaproteobacteria > Vibrio)
The steps and any description are KEGG's general ones. This genome's genes are matched to them by orthology.
Class: Metabolism > Carbohydrate metabolism

[Reactions]
UDP-glucose <=> UDP-glucuronate. UDP-glucose + H2O + 2 NAD+ <=> UDP-glucuronate + 2 NADH + 2 H+ (R00286, EC 1.1.1.22). Catalysed by UDPglucose 6-dehydrogenase: GT360_13380.
Xylitol <=> D-Xylulose. Xylitol + NAD+ <=> D-Xylulose + NADH + H+ (R01896, EC 1.1.1.14). Catalysed by L-iditol 2-dehydrogenase: GT360_18340.
D-Xylulose <=> D-Xylulose 5-phosphate. ATP + D-Xylulose <=> ADP + D-Xylulose 5-phosphate (R01639, EC 2.7.1.17). Catalysed by xylulokinase: xylB (GT360_15005).
D-Glucose 1-phosphate => UDP-glucose. UTP + D-Glucose 1-phosphate <=> Diphosphate + UDP-glucose (R00289, EC 2.7.7.9). Catalysed by UTP--glucose-1-phosphate uridylyltransferase: galU (GT360_12715), galU (GT360_13505).
D-Glucuronate <=> D-Fructuronate (R01482, EC 5.3.1.12). Catalysed by glucuronate isomerase: uxaC (GT360_17905), uxaC (GT360_21540).
D-Mannonate <=> 2-Dehydro-3-deoxy-D-gluconate. D-Mannonate <=> 2-Dehydro-3-deoxy-D-gluconate + H2O (R05606, EC 4.2.1.8). Catalysed by mannonate dehydratase: GT360_20655.
D-Galacturonate <=> D-Tagaturonate (R01983, EC 5.3.1.12). Catalysed by glucuronate isomerase: uxaC.
L-Xylulose <=> L-Xylulose 1-phosphate. ATP + L-Xylulose <=> ADP + L-Xylulose 1-phosphate (R01902, EC 2.7.1.5). Catalysed by rhamnulokinase: rhaB (GT360_18185).
L-Xylulose 1-phosphate <=> Glycerone phosphate + Glycolaldehyde (R01785, EC 4.1.2.19). Catalysed by rhamnulose-1-phosphate aldolase: rhaD (GT360_18175).
D-Xylose <=> D-Xylulose (R01432, EC 5.3.1.5). Catalysed by xylose isomerase: GT360_10405, xylA (GT360_14800), xylA (GT360_14910).
4-Deoxy-L-threo-hex-4-enopyranuronate <=> 5-Dehydro-4-deoxy-D-glucuronate (R13196, EC 4.2.99.25). Catalysed by unsaturated pyranuronate lyase: GT360_17920, GT360_15095, GT360_21525.
2-Dehydro-3-deoxy-D-gluconate <=> (4S)-4,6-Dihydroxy-2,5-dioxohexanoate. 2-Dehydro-3-deoxy-D-gluconate + NAD+ <=> (4S)-4,6-Dihydroxy-2,5-dioxohexanoate + NADH + H+ (R01542, EC 1.1.1.127). Catalysed by 2-dehydro-3-deoxy-D-gluconate 5-dehydrogenase: kduD (GT360_17930), kduD (GT360_21515), kduD (GT360_21550).
D-Ribulose 5-phosphate <=> D-Xylulose 5-phosphate (R01529, EC 5.1.3.1). Catalysed by ribulose-phosphate 3-epimerase: GT360_13275.
